Organism: Papaver somniferum

Inferred computationally, by protein orthology, from the curated rice pathway; names of forms and residue numbers follow that pathway's proteins.

Steps (the source gives no order):

(1) Translocation of FDML1:FDML2 heterodimer
Equation: FDML1:FDML2 heterodimer → FDML1:FDML2 heterodimer
Location: cytosol
Where:
  FDML1:FDML2 heterodimer = complex of Homologues of FDML1, Ghost homologue of FDML2
  Homologues of FDML1 = any of LOC113349320, LOC113309736

(2) Translocation of Hd3a:14-3-3 protein heterotetramer
Equation: Hd3a:GF14C heterotetramer → Hd3a:GF14C heterotetramer
Location: cytosol
Where:
  Hd3a:GF14C heterotetramer = complex of 2 Ghost homologue of GF14C, 2 Homologues of Hd3a
  Homologues of Hd3a = any of LOC113284055, LOC113316039

(3) Formation of MADS14:MADS15 heterodimer
Equation: 2 Homologues of MADS15 → MADS14:MADS15 heterodimer
Location: nucleoplasm
Where:
  Homologues of MADS15 = any of LOC113281852, LOC113275755
  MADS14:MADS15 heterodimer = complex of 2 Homologues of MADS15

Participating genes (6): LOC113275755, LOC113281852, LOC113284055, LOC113309736, LOC113316039, LOC113349320

Name of the pathway: Flower development
Plant Reactome R-PSO-9609102; GO: flower development (GO:0009908)

Part of: Reproductive structure development